# Thermoanaerobacterium sp. CMT5567-10

Carbohydrate-active enzymes of this genome, by CAZy family (locus or protein name [GenBank protein]).
Taxonomy ID: 3061989
Lineage: cellular organisms; Bacteria; Bacillati; Bacillota; Clostridia; Thermoanaerobacterales; Thermoanaerobacteraceae; Thermoanaerobacterium; unclassified Thermoanaerobacterium
Glycoside Hydrolases (GH) in 53 proteins; GlycosylTransferases (GT) in 30 proteins; Polysaccharide Lyases (PL) in 1 proteins; Carbohydrate Esterases (CE) in 7 proteins; Carbohydrate-Binding Modules (CBM) in 20 proteins

GH1 (8): Q2T46_11960 [WKV08240.1]; Q2T46_12045 [WKV08257.1]; Q2T46_06105 [WKV10002.1]; Q2T46_06955 [WKV10375.1]; Q2T46_06695 [WKV10115.1]; Q2T46_03235 [WKV09482.1]; Q2T46_06110 [WKV10003.1]; Q2T46_06660 [WKV10108.1]
GH3 (1): Q2T46_12310 [WKV08306.1]
GH5 (2): Q2T46_03895 [WKV09605.1]; Q2T46_03870 [WKV09600.1]
GH10 (1): Q2T46_14030 [WKV08627.1]
GH11 (1): Q2T46_02940 [WKV09431.1]
GH13 (2): Q2T46_03830 [WKV09592.1]; Q2T46_03820 (GtfA) [WKV09590.1]
GH13+CBM20 (1): Q2T46_12545 [WKV08352.1]
GH15 (1): Q2T46_12645 [WKV08371.1]
GH18 (4): Q2T46_14475 [WKV08709.1]; Q2T46_14550 [WKV08724.1]; Q2T46_12900 [WKV08421.1]; Q2T46_15785 (fragment) [WLY85417.1]
GH23 (2): Q2T46_14630 [WKV08738.1]; Q2T46_14595 [WKV08732.1]
GH28 (1): Q2T46_06325 [WKV10044.1]
GH29 (1): Q2T46_12075 [WKV08263.1]
GH31 (2): Q2T46_12085 (YicI) [WKV08265.1]; Q2T46_07320 (YicI) [WKV10234.1]
GH32 (1): Q2T46_03840 [WKV09594.1]
GH36 (1): Q2T46_09110 [WKV07725.1]
GH39 (1): Q2T46_13990 [WKV08620.1]
GH42 (1): Q2T46_12080 [WKV08264.1]
GH43 (1): Q2T46_12140 [WKV08275.1]
GH43+CBM91 (1): Q2T46_13875 [WKV08599.1]
GH51 (2): Q2T46_12090 [WKV08266.1]; Q2T46_12130 [WKV08273.1]
GH52 (1): Q2T46_13985 [WKV08619.1]
GH67 (1): Q2T46_13970 [WKV10431.1]
GH84 (1): Q2T46_03680 [WKV09563.1]
GH105 (1): Q2T46_06350 [WKV10049.1]
GH120 (1): Q2T46_09995 [WKV07893.1]
GH127 (1): Q2T46_12135 [WKV08274.1]
GH130 (4): Q2T46_09100 [WKV07723.1]; Q2T46_03865 [WKV09599.1]; Q2T46_03900 [WKV09606.1]; Q2T46_03860 [WKV09598.1]
GH140 (1): Q2T46_06700 [WKV10116.1]
GH170 (1): Q2T46_06085 [WKV09998.1]
GT2 (9): Q2T46_10685 [WKV08009.1]; Q2T46_10625 [WKV07997.1]; Q2T46_13495 [WKV08529.1]; Q2T46_13490 [WKV08528.1]; Q2T46_10710 [WKV08014.1]; Q2T46_11370 [WKV10407.1]; Q2T46_00680 [WKV10321.1]; Q2T46_04645 [WKV09731.1]; Q2T46_07495 [WKV10265.1]
GT2+GT2 (1): Q2T46_13485 [WKV08527.1]
GT4 (7): Q2T46_13480 [WKV08526.1]; Q2T46_08745 [WKV07657.1]; Q2T46_13475 [WKV08525.2]; Q2T46_15065 [WKV08817.1]; Q2T46_10700 [WKV08012.1]; Q2T46_06425 (GlgA) [WKV10064.1]; Q2T46_02780 [WKV09400.1]
GT26 (1): Q2T46_11170 [WKV08096.1]
GT28 (2): Q2T46_09505 [WKV07802.1]; Q2T46_02670 (MurG) [WKV09379.1]
GT35 (1): Q2T46_12595 (GlgP) [WKV08361.1]
GT51 (1): Q2T46_06185 [WKV10018.1]
GT84+GH189+GH94 (1): Q2T46_11240 [WKV08106.1]
GT119 (3): Q2T46_14740 (RodA) [WKV08759.1]; Q2T46_11930 [WKV08235.1]; Q2T46_02675 (SpovE) [WKV10341.1]
GTnc (4): Q2T46_14490 [WKV08712.1]; Q2T46_10630 [WKV07998.1]; Q2T46_05265 (PseG) [WKV09842.1]; Q2T46_01145 [WKV09095.1]
PL9 (1): Q2T46_06345 [WKV10048.1]
CE4 (4): Q2T46_14305 [WKV08680.1]; Q2T46_12330 [WKV08310.1]; Q2T46_11345 (PdaA) [WKV08126.1]; Q2T46_01080 [WKV09083.1]
CE7 (2): Q2T46_09105 [WKV07724.1]; Q2T46_13995 [WKV08621.1]
CE9 (1): Q2T46_05450 (NagA) [WKV09874.1]
CBM22+GH10+CBM9+CBM9 (1): Q2T46_14025 [WKV08626.1]
CBM34+GH13 (1): Q2T46_12590 [WKV08360.1]
CBM34+GH13+CBM20 (1): Q2T46_12525 [WKV08348.1]
CBM50 (5): Q2T46_11090 [WKV08080.1]; Q2T46_09385 [WKV07780.1]; Q2T46_08090 [WKV07545.2]; Q2T46_12910 [WKV08423.1]; Q2T46_11765 [WKV08204.1]
CBM50+CBM50 (3): Q2T46_02265 [WKV09303.1]; Q2T46_00830 (SafA) [WKV09037.1]; Q2T46_06365 [WKV10052.1]
CBM50+CBM50+CBM50+CBM50 (1): Q2T46_10845 [WKV08037.1]
CBM54+GH26+CBM27+CBM23+CBM59 (1): Q2T46_09080 [WKV07719.1]